EMBL GEMs Rhodococcus coprophilus NBRC 100603: 4 hydroxyphenylacetate catabolism
Organism: Rhodococcus coprophilus NBRC 100603
6 reactions and 3 genes.
The model file names no subsystems; reactions are grouped by the subsystem or pathway that their identifiers have in BiGG, VMH, KEGG or MetaCyc, so a group may be only a fragment of its pathway.

1. 4 hydroxyphenylacetate 3 monooxygenase nadh (HPA3MO), EC 1.14.14.9
   H+ + NADH + O2 + 4-Hydroxyphenylacetate -> H2O + NAD+ + 3-4-Dihydroxyphenylacetate  (cytosol)
   Genes: WP_072705005.1

2. 3 4 dihydroxyphenylacetate 2 3 dioxygenase (DHPDO), EC 1.13.11.15
   O2 + 3-4-Dihydroxyphenylacetate -> H+ + 2-Hydroxy-5-carboxymethylmuconate-Semialdehyde  (cytosol)

3. 4 carboxy 2 hydroxymuconate 6 semialdehyde dehydrogenase (CMCMSAD), EC 1.2.1.60
   H2O + NAD+ + 2-Hydroxy-5-carboxymethylmuconate-Semialdehyde -> 2 H+ + NADH + 5-Carboxymethyl-2-hydroxymuconate  (cytosol)
   Genes: WP_072703662.1

4. 5 carboxy 2 oxohept 3 enedioate decarboxylation (OPTCCL)
   H+ + 5-Carboxy-2-oxohept-3-enedioate -> CO2 + 2-Hydroxyhepta-2-4-dienedioate  (cytosol)
   Genes: WP_072699313.1

5. 2hh24dd hydratase (2HH24DDH)
   H2O + 2-Hydroxyhepta-2-4-dienedioate -> 4-Hydroxy-2-ketopimelate  (cytosol)

6. 4h2kpi Lyase (4H2KPILY), EC 4.1.2.52
   4-Hydroxy-2-ketopimelate -> Pyruvate + Succinic semialdehyde  (cytosol)